Pentose phosphate pathway in Kribbella rubisoli

Class: Carbohydrate degradation. Proteins placed by automatic annotation (unreviewed entries).

Sub-pathway: D-glyceraldehyde 3-phosphate and beta-D-fructose 6-phosphate from D-ribose 5-phosphate and D-xylulose 5-phosphate (non-oxidative stage)
Step 2 of 3: transaldolase (EC 2.2.1.2). Genes: tal (EV645_0153, A0A4Q7XM63), tal (EV645_3891, A0A4V2FY51)
  D-sedoheptulose 7-phosphate + D-glyceraldehyde 3-phosphate = D-erythrose 4-phosphate + beta-D-fructose 6-phosphate [RHEA:17053]

Sub-pathway: D-ribulose 5-phosphate from D-glucose 6-phosphate (oxidative stage)
Step 1 of 3: glucose-6-phosphate dehydrogenase (NADP(+)) (EC 1.1.1.49); glucose-6-phosphate dehydrogenase [NAD(P)(+)] (EC 1.1.1.363). Genes: zwf (EV645_1338, A0A4Q7X9C5), zwf (EV645_0155, A0A4Q7XN42), zwf (EV645_7200, A0A4V2FUS5)
  D-glucose 6-phosphate + NADP(+) = 6-phospho-D-glucono-1,5-lactone + NADPH + H(+) [RHEA:15841]
Step 2 of 3: 6-phosphogluconolactonase (EC 3.1.1.31). Genes: pgl (EV645_0157, A0A4Q7XN76)
  6-phospho-D-glucono-1,5-lactone + H2O = 6-phospho-D-gluconate + H(+) [RHEA:12556]
Step 3 of 3: phosphogluconate dehydrogenase (NADP(+)-dependent, decarboxylating) (EC 1.1.1.44). Genes: EV645_3608 (A0A4Q7WZP7)
  6-phospho-D-gluconate + NADP(+) = D-ribulose 5-phosphate + CO2 + NADPH [RHEA:10116]
